DNA replication in Limnobaculum zhutongyuii

Class: Genetic information processing. Proteins placed by automatic annotation (unreviewed entries).

Member: ribonucleoside-diphosphate reductase (EC 1.17.4.1). Genes: EKN56_05575 (A0A411WIA3)
  a 2'-deoxyribonucleoside 5'-diphosphate + [thioredoxin]-disulfide + H2O = a ribonucleoside 5'-diphosphate + [thioredoxin]-dithiol [RHEA:23252]
Other members. Genes: EKN56_05580 (A0A411WIA0)
